S-adenosyl-L-methionine biosynthesis in Algoriphagus boseongensis

Class: Amino-acid biosynthesis. Proteins placed by automatic annotation (unreviewed entries).

Sub-pathway: S-adenosyl-L-methionine from L-methionine
Step 1 of 1: methionine adenosyltransferase (EC 2.5.1.6). Genes: metK (DFQ04_2065, A0A4R6T6V6)
  L-methionine + ATP + H2O = S-adenosyl-L-methionine + phosphate + diphosphate [RHEA:21080]
